Arginine and proline metabolism - Aquirufa lenticrescens
KEGG pathway alen00330
Organism: Aquirufa lenticrescens (Prokaryotes > Bacteria > Bacteroidota > Aquirufa)
The steps and any description are KEGG's general ones. This genome's genes are matched to them by orthology.
Class: Metabolism > Amino acid metabolism

[Proline metabolism (module M00972, complete in this genome)]
1. L-Ornithine <=> L-Glutamate 5-semialdehyde. L-Ornithine + 2-Oxoglutarate <=> L-Glutamate 5-semialdehyde + L-Glutamate (R00667, EC 2.6.1.13). Catalysed by ornithine--oxo-acid transaminase: rocD (G9X62_07515).
2. L-Glutamate 5-semialdehyde <=> (S)-1-Pyrroline-5-carboxylate. L-Glutamate 5-semialdehyde <=> (S)-1-Pyrroline-5-carboxylate + H2O (R03314). Non-enzymatic.
3. (S)-1-Pyrroline-5-carboxylate <=> L-Proline. L-Proline + NAD+ <=> (S)-1-Pyrroline-5-carboxylate + NADH + H+ (R01248, EC 1.5.1.2). Catalysed by pyrroline-5-carboxylate reductase: G9X62_01015. Alternatively: L-Proline + NADP+ <=> (S)-1-Pyrroline-5-carboxylate + NADPH + H+ (R01251, EC 1.5.1.2). Catalysed by pyrroline-5-carboxylate reductase: G9X62_01015.
4. L-Proline => (S)-1-Pyrroline-5-carboxylate. L-Proline + Quinone <=> (S)-1-Pyrroline-5-carboxylate + Hydroquinone (R01253, EC 1.5.5.2). Catalysed by proline dehydrogenase: G9X62_03445.

[Proline biosynthesis, glutamate => proline (module M00015, complete in this genome)]
1. L-Glutamate => L-Glutamyl 5-phosphate. ATP + L-Glutamate <=> ADP + L-Glutamyl 5-phosphate (R00239, EC 2.7.2.11). Catalysed by glutamate 5-kinase: proB (G9X62_03385).
2. L-Glutamyl 5-phosphate => L-Glutamate 5-semialdehyde. L-Glutamate 5-semialdehyde + Orthophosphate + NADP+ <=> L-Glutamyl 5-phosphate + NADPH + H+ (R03313, EC 1.2.1.41). Catalysed by glutamate-5-semialdehyde dehydrogenase: G9X62_08400.
3. L-Glutamate 5-semialdehyde <=> (S)-1-Pyrroline-5-carboxylate. L-Glutamate 5-semialdehyde <=> (S)-1-Pyrroline-5-carboxylate + H2O (R03314). Non-enzymatic.
4. (S)-1-Pyrroline-5-carboxylate <=> L-Proline. Reaction R01251 (G9X62_01015), as in step 3 of module M00972.

[Further reactions]
- L-Arginine => Agmatine. L-Arginine <=> Agmatine + CO2 (R00566, EC 4.1.1.19). Catalysed by arginine decarboxylase: G9X62_06910.
- N4-Acetylaminobutanal => 4-Acetamidobutanoate. N4-Acetylaminobutanal + NAD+ + H2O <=> 4-Acetamidobutanoate + NADH + H+ (R05050, EC 1.2.1.3). Catalysed by aldehyde dehydrogenase (NAD+): G9X62_10160.
- L-Glutamate 5-semialdehyde => L-Glutamate. L-Glutamate 5-semialdehyde + NADP+ + H2O <=> L-Glutamate + NADPH + H+ (R13148, EC 1.2.1.88). Catalysed by 1-pyrroline-5-carboxylate dehydrogenase: pruA (G9X62_06785).
- Agmatine => N-Carbamoylputrescine. Agmatine + H2O <=> N-Carbamoylputrescine + Ammonia (R01416, EC 3.5.3.12). Catalysed by agmatine deiminase: G9X62_00505.
- N-Carbamoylputrescine => Putrescine. N-Carbamoylputrescine + H2O <=> Putrescine + CO2 + Ammonia (R01152, EC 3.5.1.53). Catalysed by N-carbamoylputrescine amidase: G9X62_00600.
- 4-Aminobutyraldehyde => 4-Aminobutanoate. 4-Aminobutyraldehyde + NADP+ + H2O <=> 4-Aminobutanoate + NADPH + H+ (R01986, EC 1.2.1.3). Catalysed by aldehyde dehydrogenase (NAD+): G9X62_10160.
- 4-Aminobutyraldehyde => 4-Aminobutanoate. 4-Aminobutyraldehyde + NAD+ + H2O <=> 4-Aminobutanoate + NADH + H+ (R02549, EC 1.2.1.3). Catalysed by aldehyde dehydrogenase (NAD+): G9X62_10160.
- Carboxyspermidine => Spermidine. Carboxyspermidine <=> Spermidine + CO2 (R09081, EC 4.1.1.96). Catalysed by carboxynorspermidine decarboxylase: nspC (G9X62_10730).
- N1-[(S)-3-amino-3-carboxypropyl]agmatine => N1-(3-Aminopropyl)agmatine. N1-[(S)-3-amino-3-carboxypropyl]agmatine <=> N1-(3-Aminopropyl)agmatine + CO2 (R13284, EC 4.1.1.127). Catalysed by carboxyaminopropylagmatine decarboxylase: nspC.
- L-Glutamate 5-semialdehyde => L-Glutamate. L-Glutamate 5-semialdehyde + NAD+ + H2O <=> L-Glutamate + NADH + H+ (R00245, EC 1.2.1.88). Catalysed by 1-pyrroline-5-carboxylate dehydrogenase: pruA.
- (S)-1-Pyrroline-5-carboxylate => L-Glutamate. (S)-1-Pyrroline-5-carboxylate + NAD+ + 2 H2O <=> L-Glutamate + NADH + H+ (R00707, EC 1.2.1.88). Catalysed by 1-pyrroline-5-carboxylate dehydrogenase: pruA.
- L-1-Pyrroline-3-hydroxy-5-carboxylate => Hydroxyproline. Hydroxyproline + NAD+ <=> L-1-Pyrroline-3-hydroxy-5-carboxylate + NADH + H+ (R03291, EC 1.5.1.2). Catalysed by pyrroline-5-carboxylate reductase: G9X62_01015.
- L-1-Pyrroline-3-hydroxy-5-carboxylate => Hydroxyproline. Hydroxyproline + NADP+ <=> L-1-Pyrroline-3-hydroxy-5-carboxylate + NADPH + H+ (R03293, EC 1.5.1.2). Catalysed by pyrroline-5-carboxylate reductase: G9X62_01015.
- L-4-Hydroxyglutamate semialdehyde => L-erythro-4-Hydroxyglutamate. L-erythro-4-Hydroxyglutamate + NADH + H+ <=> L-4-Hydroxyglutamate semialdehyde + NAD+ + H2O (R05051, EC 1.2.1.88). Catalysed by 1-pyrroline-5-carboxylate dehydrogenase: pruA.
- L-erythro-4-Hydroxyglutamate => (4R)-4-Hydroxy-2-oxoglutarate. L-erythro-4-Hydroxyglutamate + 2-Oxoglutarate <=> (4R)-4-Hydroxy-2-oxoglutarate + L-Glutamate (R05052, EC 2.6.1.1). Catalysed by aspartate aminotransferase: G9X62_01735.
- L-1-Pyrroline-3-hydroxy-5-carboxylate => L-erythro-4-Hydroxyglutamate. L-1-Pyrroline-3-hydroxy-5-carboxylate + NAD+ + 2 H2O <=> L-erythro-4-Hydroxyglutamate + NADH + H+ (R04444, EC 1.2.1.88). Catalysed by 1-pyrroline-5-carboxylate dehydrogenase: pruA.
- L-1-Pyrroline-3-hydroxy-5-carboxylate => L-erythro-4-Hydroxyglutamate. L-1-Pyrroline-3-hydroxy-5-carboxylate + NADP+ + 2 H2O <=> L-erythro-4-Hydroxyglutamate + NADPH + H+ (R04445, EC 1.2.1.88). Catalysed by 1-pyrroline-5-carboxylate dehydrogenase: pruA.
- Carboxynorspermidine => Norspermidine. Carboxynorspermidine <=> Norspermidine + CO2 (R09082, EC 4.1.1.96). Catalysed by carboxynorspermidine decarboxylase: nspC.

[Modules complete in this genome]
- Proline biosynthesis, glutamate => proline (M00015)
- Proline degradation, proline => glutamate (M00970)
- Proline metabolism (M00972)
